DTTP biosynthesis in Thorsellia anophelis DSM 18579

Class: Pyrimidine metabolism. Proteins placed by automatic annotation (unreviewed entries).

Member: thymidylate synthase (EC 2.1.1.45). Genes: thyA (SAMN02583745_00679, A0A1H9ZST0)
  dUMP + (6R)-5,10-methylene-5,6,7,8-tetrahydrofolate = 7,8-dihydrofolate + dTMP [RHEA:12104]
